Arginine and proline metabolism - Shigella boydii CDC 3083-94 (serotype 18)
KEGG pathway sbc00330
Organism: Shigella boydii CDC 3083-94 (serotype 18) (Prokaryotes > Bacteria > Enterobacteria > Shigella)
The steps and any description are KEGG's general ones. This genome's genes are matched to them by orthology.
Class: Metabolism > Amino acid metabolism

Arginine succinyltransferase pathway, arginine => glutamate (module M00879, complete in this genome)
(1) L-Arginine => N2-Succinyl-L-arginine. Succinyl-CoA + L-Arginine <=> CoA + N2-Succinyl-L-arginine (R00832, EC 2.3.1.109). Catalysed by arginine N-succinyltransferase: astA (SbBS512_E1994).
(2) N2-Succinyl-L-arginine => N2-Succinyl-L-ornithine. N2-Succinyl-L-arginine + 2 H2O <=> N2-Succinyl-L-ornithine + CO2 + 2 Ammonia (R04189, EC 3.5.3.23). Catalysed by succinylarginine dihydrolase: astB (SbBS512_E1991).
(3) N2-Succinyl-L-ornithine => N-Succinyl-L-glutamate 5-semialdehyde. N2-Succinyl-L-ornithine + 2-Oxoglutarate <=> N-Succinyl-L-glutamate 5-semialdehyde + L-Glutamate (R04217, EC 2.6.1.81). Catalysed by succinylornithine aminotransferase: astC (SbBS512_E1995).
(4) N-Succinyl-L-glutamate 5-semialdehyde => N-Succinyl-L-glutamate. N-Succinyl-L-glutamate 5-semialdehyde + NAD+ + H2O <=> N-Succinyl-L-glutamate + NADH + H+ (R05049, EC 1.2.1.71). Catalysed by succinylglutamic semialdehyde dehydrogenase: astD (SbBS512_E1993).
(5) N-Succinyl-L-glutamate => L-Glutamate. N-Succinyl-L-glutamate + H2O <=> L-Glutamate + Succinate (R00411, EC 3.5.1.96). Catalysed by succinylglutamate desuccinylase: astE (SbBS512_E1990).

Polyamine biosynthesis, arginine => agmatine => putrescine => spermidine (module M00133, complete in this genome)
(1) L-Arginine => Agmatine. L-Arginine <=> Agmatine + CO2 (R00566, EC 4.1.1.19). Catalysed by arginine decarboxylase: adiA (SbBS512_E4614); arginine decarboxylase: speA (SbBS512_E3371).
(2) Agmatine => Putrescine. Agmatine + H2O <=> Putrescine + Urea (R01157, EC 3.5.3.11). Catalysed by agmatinase: speB (SbBS512_E3370).
(3) New starting compound: S-Adenosyl-L-methionine => S-Adenosylmethioninamine. S-Adenosyl-L-methionine + H+ <=> S-Adenosylmethioninamine + CO2 (R00178, EC 4.1.1.50). Catalysed by S-adenosylmethionine decarboxylase: speD (SbBS512_E0113).
(4) S-Adenosylmethioninamine + Putrescine => Spermidine. S-Adenosylmethioninamine + Putrescine <=> 5'-Methylthioadenosine + Spermidine (R01920, EC 2.5.1.16). Catalysed by spermidine synthase: speE (SbBS512_E0114).

Proline biosynthesis, glutamate => proline (module M00015, complete in this genome)
(1) L-Glutamate => L-Glutamyl 5-phosphate. ATP + L-Glutamate <=> ADP + L-Glutamyl 5-phosphate (R00239, EC 2.7.2.11). Catalysed by glutamate 5-kinase: proB (SbBS512_E0239).
(2) L-Glutamyl 5-phosphate => L-Glutamate 5-semialdehyde. L-Glutamate 5-semialdehyde + Orthophosphate + NADP+ <=> L-Glutamyl 5-phosphate + NADPH + H+ (R03313, EC 1.2.1.41). Catalysed by glutamate-5-semialdehyde dehydrogenase: proA (SbBS512_E0240).
(3) L-Glutamate 5-semialdehyde <=> (S)-1-Pyrroline-5-carboxylate. L-Glutamate 5-semialdehyde <=> (S)-1-Pyrroline-5-carboxylate + H2O (R03314). Non-enzymatic.
(4) (S)-1-Pyrroline-5-carboxylate <=> L-Proline. L-Proline + NADP+ <=> (S)-1-Pyrroline-5-carboxylate + NADPH + H+ (R01251, EC 1.5.1.2). Catalysed by pyrroline-5-carboxylate reductase: proC (SbBS512_E0303).

Proline degradation, proline => glutamate (module M00970, complete in this genome)
(1) L-Proline => (S)-1-Pyrroline-5-carboxylate. L-Proline + Quinone <=> (S)-1-Pyrroline-5-carboxylate + Hydroquinone (R01253, EC 1.5.5.2). Catalysed by RHH-type transcriptional regulator, proline utilization regulon repressor / proline dehydrogenase / delta 1-pyrroline-5-carboxylate dehydrogenase: putA (SbBS512_E2304).
(2) (S)-1-Pyrroline-5-carboxylate <=> L-Glutamate 5-semialdehyde. L-Glutamate 5-semialdehyde <=> (S)-1-Pyrroline-5-carboxylate + H2O (R03314). Non-enzymatic.
(3) L-Glutamate 5-semialdehyde => L-Glutamate. L-Glutamate 5-semialdehyde + NADP+ + H2O <=> L-Glutamate + NADPH + H+ (R13148, EC 1.2.1.88). Catalysed by RHH-type transcriptional regulator, proline utilization regulon repressor / proline dehydrogenase / delta 1-pyrroline-5-carboxylate dehydrogenase: putA.

GABA biosynthesis, prokaryotes, putrescine => GABA (module M00136, partly present)
(1) Putrescine => gamma-L-Glutamylputrescine. ATP + L-Glutamate + Putrescine <=> ADP + Orthophosphate + gamma-L-Glutamylputrescine (R07414, EC 6.3.1.11). Catalysed by gamma-glutamylputrescine synthase: puuA (SbBS512_E1533).
(2) gamma-L-Glutamylputrescine => gamma-Glutamyl-gamma-aminobutyraldehyde. gamma-L-Glutamylputrescine + H2O + Oxygen <=> gamma-Glutamyl-gamma-aminobutyraldehyde + Ammonia + Hydrogen peroxide (R07415, EC 1.4.3.-). Catalysed by gamma-glutamylputrescine oxidase: puuB (SbBS512_E1537).
(3) gamma-Glutamyl-gamma-aminobutyraldehyde => 4-(L-gamma-Glutamylamino)butanoate. gamma-Glutamyl-gamma-aminobutyraldehyde + NAD+ + H2O <=> 4-(L-gamma-Glutamylamino)butanoate + NADH + H+ (R07417, EC 1.2.1.99). Catalysed by 4-(gamma-glutamylamino)butanal dehydrogenase: puuC (SbBS512_E1536). Alternatively: gamma-Glutamyl-gamma-aminobutyraldehyde + NADP+ + H2O <=> 4-(L-gamma-Glutamylamino)butanoate + NADPH + H+ (R07418, EC 1.2.1.99). Catalysed by 4-(gamma-glutamylamino)butanal dehydrogenase: puuC.
(4) 4-(L-gamma-Glutamylamino)butanoate => 4-Aminobutanoate. Reaction R07419. No gene is listed for this step.

Further reactions
* (S)-1-Pyrroline-5-carboxylate <=> L-Proline. L-Proline + NAD+ <=> (S)-1-Pyrroline-5-carboxylate + NADH + H+ (R01248, EC 1.5.1.2). Catalysed by pyrroline-5-carboxylate reductase: proC.
* L-Glutamate 5-semialdehyde => L-Glutamate. L-Glutamate 5-semialdehyde + NAD+ + H2O <=> L-Glutamate + NADH + H+ (R00245, EC 1.2.1.88). Catalysed by RHH-type transcriptional regulator, proline utilization regulon repressor / proline dehydrogenase / delta 1-pyrroline-5-carboxylate dehydrogenase: putA.
* (S)-1-Pyrroline-5-carboxylate => L-Glutamate. (S)-1-Pyrroline-5-carboxylate + NAD+ + 2 H2O <=> L-Glutamate + NADH + H+ (R00707, EC 1.2.1.88). Catalysed by RHH-type transcriptional regulator, proline utilization regulon repressor / proline dehydrogenase / delta 1-pyrroline-5-carboxylate dehydrogenase: putA.
* L-1-Pyrroline-3-hydroxy-5-carboxylate => Hydroxyproline. Hydroxyproline + NAD+ <=> L-1-Pyrroline-3-hydroxy-5-carboxylate + NADH + H+ (R03291, EC 1.5.1.2). Catalysed by pyrroline-5-carboxylate reductase: proC.
* L-1-Pyrroline-3-hydroxy-5-carboxylate => Hydroxyproline. Hydroxyproline + NADP+ <=> L-1-Pyrroline-3-hydroxy-5-carboxylate + NADPH + H+ (R03293, EC 1.5.1.2). Catalysed by pyrroline-5-carboxylate reductase: proC.
* L-4-Hydroxyglutamate semialdehyde => L-erythro-4-Hydroxyglutamate. L-erythro-4-Hydroxyglutamate + NADH + H+ <=> L-4-Hydroxyglutamate semialdehyde + NAD+ + H2O (R05051, EC 1.2.1.88). Catalysed by RHH-type transcriptional regulator, proline utilization regulon repressor / proline dehydrogenase / delta 1-pyrroline-5-carboxylate dehydrogenase: putA.
* L-erythro-4-Hydroxyglutamate => (4R)-4-Hydroxy-2-oxoglutarate. L-erythro-4-Hydroxyglutamate + 2-Oxoglutarate <=> (4R)-4-Hydroxy-2-oxoglutarate + L-Glutamate (R05052, EC 2.6.1.1). Catalysed by aspartate aminotransferase: aspC (SbBS512_E2390).
* L-1-Pyrroline-3-hydroxy-5-carboxylate => L-erythro-4-Hydroxyglutamate. L-1-Pyrroline-3-hydroxy-5-carboxylate + NAD+ + 2 H2O <=> L-erythro-4-Hydroxyglutamate + NADH + H+ (R04444, EC 1.2.1.88). Catalysed by RHH-type transcriptional regulator, proline utilization regulon repressor / proline dehydrogenase / delta 1-pyrroline-5-carboxylate dehydrogenase: putA.
* L-1-Pyrroline-3-hydroxy-5-carboxylate => L-erythro-4-Hydroxyglutamate. L-1-Pyrroline-3-hydroxy-5-carboxylate + NADP+ + 2 H2O <=> L-erythro-4-Hydroxyglutamate + NADPH + H+ (R04445, EC 1.2.1.88). Catalysed by RHH-type transcriptional regulator, proline utilization regulon repressor / proline dehydrogenase / delta 1-pyrroline-5-carboxylate dehydrogenase: putA.

Compounds on the reference map, across all species
Peptide; S-Adenosyl-L-methionine; Pyruvate; L-Glutamate; Glyoxylate; L-Arginine; L-Ornithine; Urea; Putrescine; L-Proline; Agmatine; Sarcosine; p-Coumaroyl-CoA; Creatine; Spermidine; 4-Aminobutanoate; Feruloyl-CoA; 5-Aminopentanoate; N-Carbamoylputrescine; L-Aspartate 4-semialdehyde; Nitric oxide; 4-Aminobutyraldehyde; Guanidinoacetate; Spermine; D-Proline; Creatinine; Homocarnosine; 1,3-Diaminopropane; 4-Guanidinobutanoate; N-Carbamoylsarcosine; 5-Amino-2-oxopentanoic acid; S-Adenosylmethioninamine; Hydroxyproline; L-Glutamate 5-semialdehyde; N-Acetyl-L-glutamate 5-semialdehyde; Nopaline; Phosphocreatine; N-Methylhydantoin; 4-Guanidinobutanal; N-Acetylputrescine; 4-Acetamidobutanoate; 4-Guanidinobutanamide; Phosphoguanidinoacetate; L-Glutamyl 5-phosphate; N2-Succinyl-L-arginine; Norspermidine; N2-Succinyl-L-ornithine; 1-Pyrroline-2-carboxylate; 5-Guanidino-2-oxopentanoate; (S)-1-Pyrroline-5-carboxylate; Octopine; L-1-Pyrroline-3-hydroxy-5-carboxylate; trans-3-Hydroxy-L-proline; N-Succinyl-L-glutamate; N-Succinyl-L-glutamate 5-semialdehyde; N(omega)-Hydroxyarginine; N4-Acetylaminobutanal; L-4-Hydroxyglutamate semialdehyde; L-Arginine phosphate; (4R)-4-Hydroxy-2-oxoglutarate; L-erythro-4-Hydroxyglutamate; Feruloylputrescine; gamma-L-Glutamylputrescine; gamma-Glutamyl-gamma-aminobutyraldehyde; 4-(L-gamma-Glutamylamino)butanoate; Carboxyspermidine; Carboxynorspermidine; p-Coumaroylputrescine; cis-3-Hydroxy-L-proline

Modules complete in this genome
* Polyamine biosynthesis, arginine => agmatine => putrescine => spermidine (M00133)
* Proline biosynthesis, glutamate => proline (M00015)
* Arginine succinyltransferase pathway, arginine => glutamate (M00879)
* Proline degradation, proline => glutamate (M00970)

Related pathways
* Citrate cycle (TCA cycle); Arginine biosynthesis; Alanine, aspartate and glutamate metabolism; Glycine, serine and threonine metabolism; Cysteine and methionine metabolism; Lysine degradation; beta-Alanine metabolism; D-Amino acid metabolism; Glutathione metabolism; Glyoxylate and dicarboxylate metabolism; Butanoate metabolism; Pantothenate and CoA biosynthesis
